Lysine degradation - Maylandia zebra (zebra mbuna)
KEGG pathway mze00310
Organism: Maylandia zebra (zebra mbuna) (Eukaryotes > Animals > Fishes > other Teleostei)
Projected from a reference pathway through KEGG orthologs, so not all of it need apply to this organism.
Class: Metabolism > Amino acid metabolism

Lysine degradation, lysine => saccharopine => acetoacetyl-CoA (module M00032, complete in this genome)
(1) L-Lysine => N6-(L-1,3-Dicarboxypropyl)-L-lysine. N6-(L-1,3-Dicarboxypropyl)-L-lysine + NADP+ + H2O <=> L-Lysine + 2-Oxoglutarate + NADPH + H+ (R00716, EC 1.5.1.8). Catalysed by alpha-aminoadipic semialdehyde synthase: aass (101483693).
(2) N6-(L-1,3-Dicarboxypropyl)-L-lysine <=> L-2-Aminoadipate 6-semialdehyde. N6-(L-1,3-Dicarboxypropyl)-L-lysine + NAD+ + H2O <=> L-Glutamate + L-2-Aminoadipate 6-semialdehyde + NADH + H+ (R02313, EC 1.5.1.9). Catalysed by alpha-aminoadipic semialdehyde synthase: aass.
(3) L-2-Aminoadipate 6-semialdehyde => L-2-Aminoadipate. L-2-Aminoadipate 6-semialdehyde + NAD+ + H2O <=> L-2-Aminoadipate + NADH + H+ (R03102, EC 1.2.1.31). Catalysed by aldehyde dehydrogenase family 7 member A1: aldh7a1 (101482988). Alternatively: L-2-Aminoadipate 6-semialdehyde + NADP+ + H2O <=> L-2-Aminoadipate + NADPH + H+ (R03103, EC 1.2.1.31). Catalysed by aldehyde dehydrogenase family 7 member A1: aldh7a1.
(4) L-2-Aminoadipate <=> 2-Oxoadipate. L-2-Aminoadipate + 2-Oxoglutarate <=> 2-Oxoadipate + L-Glutamate (R01939, EC 2.6.1.39). Catalysed by kynurenine/2-aminoadipate aminotransferase: aadat (101487147).
(5) 2-Oxoadipate + Enzyme N6-(lipoyl)lysine => [Dihydrolipoyllysine-residue succinyltransferase] S-glutaryldihydrolipoyllysine. 2-Oxoadipate + Enzyme N6-(lipoyl)lysine <=> [Dihydrolipoyllysine-residue succinyltransferase] S-glutaryldihydrolipoyllysine + CO2 (R01940, EC 1.2.4.-). Catalysed by 2-oxoadipate dehydrogenase E1 component: dhtkd1 (101480158). Alternatively: 2-Oxoadipate + Thiamin diphosphate <=> 4-Carboxy-1-hydroxybutyryl-ThPP + CO2 (R13166, EC 1.2.4.-). Catalysed by 2-oxoadipate dehydrogenase E1 component: dhtkd1. Then: 4-Carboxy-1-hydroxybutyryl-ThPP + Enzyme N6-(lipoyl)lysine <=> [Dihydrolipoyllysine-residue succinyltransferase] S-glutaryldihydrolipoyllysine + Thiamin diphosphate (R13167, EC 1.2.4.-). Catalysed by 2-oxoadipate dehydrogenase E1 component: dhtkd1.
(6) [Dihydrolipoyllysine-residue succinyltransferase] S-glutaryldihydrolipoyllysine => Glutaryl-CoA. Glutaryl-CoA + Enzyme N6-(dihydrolipoyl)lysine <=> CoA + [Dihydrolipoyllysine-residue succinyltransferase] S-glutaryldihydrolipoyllysine (R02571, EC 2.3.1.61). Catalysed by 2-oxoglutarate dehydrogenase E2 component (dihydrolipoamide succinyltransferase): dlst (101475697), dlst (101463781).
  Alternative to steps 5-6: 2-Oxoadipate => Glutaryl-CoA. 2-Oxoadipate + CoA + NAD+ <=> Glutaryl-CoA + CO2 + NADH + H+ (R01933, EC 1.2.1.-). Catalysed by dihydrolipoyl dehydrogenase: dld (101467432); 2-oxoglutarate dehydrogenase E2 component (dihydrolipoamide succinyltransferase): dlst; 2-oxoadipate dehydrogenase E1 component: dhtkd1.
(7) New starting compound: Enzyme N6-(dihydrolipoyl)lysine => Enzyme N6-(lipoyl)lysine. Enzyme N6-(dihydrolipoyl)lysine + NAD+ <=> Enzyme N6-(lipoyl)lysine + NADH + H+ (R07618, EC 1.8.1.4). Catalysed by dihydrolipoyl dehydrogenase: dld.
(8) From the product of step 6: Glutaryl-CoA => Crotonoyl-CoA. Glutaryl-CoA + Electron-transferring flavoprotein <=> Crotonoyl-CoA + Reduced electron-transferring flavoprotein + CO2 (R02488, EC 1.3.8.6). Catalysed by glutaryl-CoA dehydrogenase: gcdhb (101471797), gcdha (101479842).
(9) Crotonoyl-CoA => (S)-3-Hydroxybutanoyl-CoA. (S)-3-Hydroxybutanoyl-CoA <=> Crotonoyl-CoA + H2O (R03026, EC 4.2.1.17). Catalysed by enoyl-CoA hydratase: echs1 (101487381); enoyl-CoA hydratase / 3-hydroxyacyl-CoA dehydrogenase / 3,2-trans-enoyl-CoA isomerase: ehhadh (101484421); enoyl-CoA hydratase / long-chain 3-hydroxyacyl-CoA dehydrogenase: hadhab (101468911), hadhaa (101473024).
(10) (S)-3-Hydroxybutanoyl-CoA <=> Acetoacetyl-CoA. (S)-3-Hydroxybutanoyl-CoA + NAD+ <=> Acetoacetyl-CoA + NADH + H+ (R01975, EC 1.1.1.35). Catalysed by 3-hydroxyacyl-CoA dehydrogenase: hadh (101465947); enoyl-CoA hydratase / 3-hydroxyacyl-CoA dehydrogenase / 3,2-trans-enoyl-CoA isomerase: ehhadh.

Further reactions
  Acetoacetyl-CoA => Acetyl-CoA. 2 Acetyl-CoA <=> CoA + Acetoacetyl-CoA (R00238, EC 2.3.1.9). Catalysed by acetyl-CoA C-acetyltransferase: acat1 (101479361), acat2 (101479210).
  L-Pipecolate => (S)-2,3,4,5-Tetrahydropyridine-2-carboxylate. L-Pipecolate + Oxygen <=> (S)-2,3,4,5-Tetrahydropyridine-2-carboxylate + Hydrogen peroxide (R02204, EC 1.5.3.7). Catalysed by sarcosine oxidase / L-pipecolate oxidase: pipox (101474751).
  Protein lysine => Procollagen 5-hydroxy-L-lysine. Protein lysine + 2-Oxoglutarate + Oxygen <=> Procollagen 5-hydroxy-L-lysine + Succinate + CO2 (R03376, EC 1.14.11.4). Catalysed by procollagen-lysine,2-oxoglutarate 5-dioxygenase 1: plod1a (101463708); procollagen-lysine,2-oxoglutarate 5-dioxygenase 2: plod2 (101482880); lysyl hydroxylase/galactosyltransferase/glucosyltransferase: plod3 (101473400).
  Procollagen 5-hydroxy-L-lysine => 5-(D-Galactosyloxy)-L-lysine-procollagen. UDP-alpha-D-galactose + Procollagen 5-hydroxy-L-lysine <=> UDP + 5-(D-Galactosyloxy)-L-lysine-procollagen (R03380, EC 2.4.1.50). Catalysed by collagen beta-1,O-galactosyltransferase: cercam (101465301), colgalt1b (101463765), colgalt1a (101480600), colgalt2b (101469839); lysyl hydroxylase/galactosyltransferase/glucosyltransferase: plod3.
  L-Hydroxylysine => 5-Phosphooxy-L-lysine. GTP + L-Hydroxylysine <=> GDP + 5-Phosphooxy-L-lysine (R03378, EC 2.7.1.81). Catalysed by hydroxylysine kinase: hykk.2 (101485107).
  5-Phosphooxy-L-lysine => L-2-Aminoadipate 6-semialdehyde. 5-Phosphooxy-L-lysine + H2O <=> L-2-Aminoadipate 6-semialdehyde + Ammonia + Orthophosphate (R10270, EC 4.2.3.134). Catalysed by 5-phosphonooxy-L-lysine phospho-lyase: phykpl (101479762).
  Protein lysine => Protein N6-methyl-L-lysine. Protein lysine + S-Adenosyl-L-methionine <=> Protein N6-methyl-L-lysine + S-Adenosyl-L-homocysteine (R03875, EC 2.1.1.354, 2.1.1.355, 2.1.1.356, 2.1.1.357, 2.1.1.359, 2.1.1.360, 2.1.1.361, 2.1.1.364, 2.1.1.367, 2.1.1.370, 2.1.1.371, 2.1.1.60). Catalysed by [histone H3]-lysine9 N-methyltransferase (ecotropic virus integration site 1 protein): mecom (101468114); [histone H3]-lysine4 N-trimethyltransferase ASH1L: 101472002, ash1l (101465538); [histone H3]-lysine4 N-trimethyltransferase MLL1: kmt2a (101478918); [histone H3]-lysine4 N-trimethyltransferase MLL2: kmt2d (101486529); [histone H3]-lysine4 N-trimethyltransferase MLL3: kmt2cb (101465418), kmt2ca (101481911); [histone H3]-lysine4 N-trimethyltransferase MLL5: kmt2e (101483461); [histone H3]-lysine9 N-trimethyltransferase SUV39H: suv39h1 (101475727); [histone H3]-lysine9 N-trimethyltransferase EHMT: ehmt1a (101469152), ehmt1b (101481293), ehmt2 (101468177); [histone H3]-lysine4 N-trimethyltransferase SETD1: setd1a (101469655), setd1ba (101470643); [histone H3]-lysine36 N-trimethyltransferase: setd2 (101471514); [histone H3]-lysine36 N-dimethyltransferase NSD2: nsd2 (101475058); [histone H3]-lysine4 N-dimethyltransferase / [histone H3]-lysine27 N-dimethyltransferase: nsd3 (101481339); [histone H3]-lysine4/36 N-trimethyltransferase SMYD: smyd3 (101478151), 101476372, smyd1b (101479308), smyd2a (101473364), 101481292; [histone H3]-lysine79 N-trimethyltransferase: dot1l (101473918); [histone H4]-lysine20 N-methyltransferase SETD8: kmt5aa (101470368), 112434147, kmt5ab (101485410), 112436186, 112436306; [histone H3]-lysine27 N-trimethyltransferase EZH2: 101464777, ezh2 (112429845); [histone H3]-lysine4 N-methyltransferase: setd7 (101473334); [histone H3]-lysine9 N-trimethyltransferase PRDM2: prdm2b (101467872), prdm2a (101475356); [histone H3]-lysine36 N-dimethyltransferase SETMAR: setmar (101470671), 101468986, 112435269; [histone H3]-lysine4 N-trimethyltransferase MLL4: kmt2ba (101467874), kmt2bb (101481309); [histone H3]-lysine36 N-dimethyltransferase NSD1: nsd1b (101464914), nsd1a (101485022); [histone H3]-lysine27 N-trimethyltransferase EZH1: ezh1 (101474304); [histone H3]-lysine9 N-trimethyltransferase SETDB2: setdb2 (101467738); calmodulin-lysine N-methyltransferase: camkmt (101465341); [histone H4]-lysine20 N-methyltransferase PRDM6: prdm6 (101468308), prdm6 (112433498); [histone H3]-lysine4 N-trimethyltransferase PRDM7/9: prdm9 (101474223); [histone H3]-lysine9 N-methyltransferase: prdm16 (101472744).
  Protein N6-methyl-L-lysine => Protein N6,N6-dimethyl-L-lysine. S-Adenosyl-L-methionine + Protein N6-methyl-L-lysine <=> S-Adenosyl-L-homocysteine + Protein N6,N6-dimethyl-L-lysine (R04866, EC 2.1.1.354, 2.1.1.355, 2.1.1.356, 2.1.1.357, 2.1.1.359, 2.1.1.360, 2.1.1.362, 2.1.1.370, 2.1.1.371, 2.1.1.60). Catalysed by [histone H3]-lysine4 N-trimethyltransferase ASH1L: 101472002, ash1l; [histone H3]-lysine4 N-trimethyltransferase MLL1: kmt2a; [histone H3]-lysine4 N-trimethyltransferase MLL2: kmt2d; [histone H3]-lysine4 N-trimethyltransferase MLL3: kmt2cb, kmt2ca; [histone H3]-lysine4 N-trimethyltransferase MLL5: kmt2e; [histone H3]-lysine9 N-trimethyltransferase SUV39H: suv39h1; [histone H3]-lysine9 N-trimethyltransferase EHMT: ehmt1a, ehmt1b, ehmt2; [histone H3]-lysine4 N-trimethyltransferase SETD1: setd1a, setd1ba; [histone H3]-lysine36 N-trimethyltransferase: setd2; [histone H3]-lysine36 N-dimethyltransferase NSD2: nsd2; [histone H3]-lysine4 N-dimethyltransferase / [histone H3]-lysine27 N-dimethyltransferase: nsd3; [histone H3]-lysine4/36 N-trimethyltransferase SMYD: smyd3, 101476372, smyd1b, smyd2a, 101481292; [histone H3]-lysine79 N-trimethyltransferase: dot1l; [histone H4]-N-methyl-L-lysine20 N-methyltransferase: kmt5b (101471827), kmt5c (101477849); [histone H3]-lysine27 N-trimethyltransferase EZH2: 101464777, ezh2; [histone H3]-lysine9 N-trimethyltransferase PRDM2: prdm2b, prdm2a; [histone H3]-lysine36 N-dimethyltransferase SETMAR: setmar, 101468986, 112435269; [histone H3]-lysine4 N-trimethyltransferase MLL4: kmt2ba, kmt2bb; [histone H3]-lysine36 N-dimethyltransferase NSD1: nsd1b, nsd1a; [histone H3]-lysine27 N-trimethyltransferase EZH1: ezh1; [histone H3]-lysine9 N-trimethyltransferase SETDB2: setdb2; calmodulin-lysine N-methyltransferase: camkmt; [histone H3]-lysine4 N-trimethyltransferase PRDM7/9: prdm9.
  Protein N6,N6-dimethyl-L-lysine => Protein N6,N6,N6-trimethyl-L-lysine. S-Adenosyl-L-methionine + Protein N6,N6-dimethyl-L-lysine <=> S-Adenosyl-L-homocysteine + Protein N6,N6,N6-trimethyl-L-lysine (R04867, EC 2.1.1.354, 2.1.1.355, 2.1.1.356, 2.1.1.359, 2.1.1.360, 2.1.1.366, 2.1.1.60). Catalysed by [histone H3]-lysine4 N-trimethyltransferase ASH1L: 101472002, ash1l; [histone H3]-lysine4 N-trimethyltransferase MLL1: kmt2a; [histone H3]-lysine4 N-trimethyltransferase MLL2: kmt2d; [histone H3]-lysine4 N-trimethyltransferase MLL3: kmt2cb, kmt2ca; [histone H3]-lysine4 N-trimethyltransferase MLL5: kmt2e; [histone H3]-lysine9 N-trimethyltransferase SUV39H: suv39h1; [histone H3]-lysine9 N-trimethyltransferase EHMT: ehmt1a, ehmt1b, ehmt2; [histone H3]-N6,N6-dimethyl-lysine9 N-methyltransferase: setdb1b (101465322); [histone H3]-lysine4 N-trimethyltransferase SETD1: setd1a, setd1ba; [histone H3]-lysine36 N-trimethyltransferase: setd2; [histone H3]-lysine36 N-dimethyltransferase NSD2: nsd2; [histone H3]-lysine4 N-dimethyltransferase / [histone H3]-lysine27 N-dimethyltransferase: nsd3; [histone H3]-lysine4/36 N-trimethyltransferase SMYD: smyd3, 101476372, smyd1b, smyd2a, 101481292; [histone H3]-lysine79 N-trimethyltransferase: dot1l; [histone H3]-lysine27 N-trimethyltransferase EZH2: 101464777, ezh2; [histone H3]-lysine9 N-trimethyltransferase PRDM2: prdm2b, prdm2a; [histone H3]-lysine4 N-trimethyltransferase MLL4: kmt2ba, kmt2bb; [histone H3]-lysine36 N-dimethyltransferase NSD1: nsd1b, nsd1a; [histone H3]-lysine27 N-trimethyltransferase EZH1: ezh1; [histone H3]-lysine9 N-trimethyltransferase SETDB2: setdb2; calmodulin-lysine N-methyltransferase: camkmt; [histone H3]-lysine4 N-trimethyltransferase PRDM7/9: prdm9.
  N6,N6,N6-Trimethyl-L-lysine => (3S)-3-Hydroxy-N6,N6,N6-trimethyl-L-lysine. N6,N6,N6-Trimethyl-L-lysine + 2-Oxoglutarate + Oxygen <=> (3S)-3-Hydroxy-N6,N6,N6-trimethyl-L-lysine + Succinate + CO2 (R03451, EC 1.14.11.8). Catalysed by trimethyllysine dioxygenase: tmlhe (101473435).
  4-Trimethylammoniobutanal => 4-Trimethylammoniobutanoate. 4-Trimethylammoniobutanal + NAD+ + H2O <=> 4-Trimethylammoniobutanoate + NADH + H+ (R03283, EC 1.2.1.3, 1.2.1.47). Catalysed by aldehyde dehydrogenase (NAD+): aldh16a1 (101470125), aldh2 (101468171), 101478333, 101478994, aldh3a2b (101479424); aldehyde dehydrogenase family 9 member A1: aldh9a1b (101480450), 101486789, 106676834; aldehyde dehydrogenase family 7 member A1: aldh7a1.
  4-Trimethylammoniobutanoate => Carnitine. 4-Trimethylammoniobutanoate + 2-Oxoglutarate + Oxygen <=> Carnitine + Succinate + CO2 (R02397, EC 1.14.11.1). Catalysed by gamma-butyrobetaine dioxygenase: bbox1 (101466552).

Compounds on the reference map, across all species
Acetyl-CoA; 2-Oxoglutarate; Glycine; Succinate; L-Lysine; Thiamin diphosphate; Butanoyl-CoA; Acetoacetate; 2-Oxoadipate; Acetoacetyl-CoA; L-Pipecolate; 5-Aminopentanoate; N6-(L-1,3-Dicarboxypropyl)-L-lysine; (S)-2,3,4,5-Tetrahydropyridine-2-carboxylate; Carnitine; Glutarate; Glutaryl-CoA; D-Lysine; Crotonoyl-CoA; L-2-Aminoadipate; 5-Aminopentanamide; (R)-2-Hydroxyglutarate; (3S)-3,6-Diaminohexanoate; (S)-3-Hydroxybutanoyl-CoA; 4-Trimethylammoniobutanal; 4-Trimethylammoniobutanoate; (3S,5S)-3,5-Diaminohexanoate; Procollagen 5-hydroxy-L-lysine; (3S)-3-Hydroxy-N6,N6,N6-trimethyl-L-lysine; Cadaverine; Protein lysine; N6-Acetyl-L-lysine; 5-Acetamidopentanoate; (S)-2-Hydroxyglutarate; 6-Amino-2-oxohexanoate; 5-Oxopentanoate; 5-Phosphooxy-L-lysine; (S)-5-Amino-3-oxohexanoic acid; N6,N6,N6-Trimethyl-L-lysine; D-Lysopine; L-2-Aminoadipate 6-semialdehyde; Delta1-Piperideine-2-carboxylate; 5-(D-Galactosyloxy)-L-lysine-procollagen; (2R,5S)-2,5-Diaminohexanoate; L-3-Aminobutyryl-CoA; Protein N6-methyl-L-lysine; Protein N6,N6-dimethyl-L-lysine; Protein N6,N6,N6-trimethyl-L-lysine; 6-Acetamido-2-oxohexanoate; 2-Amino-5-oxohexanoate; [Dihydrolipoyllysine-residue succinyltransferase] S-glutaryldihydrolipoyllysine; 5-Aminopentanal; Enzyme N6-(lipoyl)lysine; Enzyme N6-(dihydrolipoyl)lysine; L-Hydroxylysine; 4-Carboxy-1-hydroxybutyryl-ThPP

Modules complete in this genome
  Lysine degradation, lysine => saccharopine => acetoacetyl-CoA (M00032)

Related pathways
  Citrate cycle (TCA cycle); Biotin metabolism
